Organism: Micromonospora humi. Proteins placed by automatic annotation (unreviewed entries).

Sub-pathway: CoA from (R)-pantothenate
Step 1 of 5: pantothenate kinase (EC 2.7.1.33). Genes: coaX (GA0070213_1165, A0A1C5JZ80)
  (R)-pantothenate + ATP = (R)-4'-phosphopantothenate + ADP + H(+) [RHEA:16373]
Step 3 of 5: phosphopantothenoylcysteine decarboxylase (EC 4.1.1.36); phosphopantothenate--cysteine ligase (CTP) (EC 6.3.2.5). Genes: coaBC (GA0070213_11163, A0A1C5JI55)
  N-[(R)-4-phosphopantothenoyl]-L-cysteine + H(+) = (R)-4'-phosphopantetheine + CO2 [RHEA:16793]
  (R)-4'-phosphopantothenate + L-cysteine + CTP = N-[(R)-4-phosphopantothenoyl]-L-cysteine + CMP + diphosphate + H(+) [RHEA:19397]
Step 4 of 5: pantetheine-phosphate adenylyltransferase (EC 2.7.7.3). Genes: coaD (GA0070213_107278, A0A1C5IX14)
  (R)-4'-phosphopantetheine + ATP + H(+) = 3'-dephospho-CoA + diphosphate [RHEA:19801]
Step 5 of 5: dephospho-CoA kinase (EC 2.7.1.24). Genes: coaE (GA0070213_103460, A0A1C5HR14)
  3'-dephospho-CoA + ATP = ADP + CoA + H(+) [RHEA:18245]

Pathway: coenzyme A biosynthesis (cofactor biosynthesis) in Micromonospora humi.
